L-isoleucine biosynthesis in Listeria monocytogenes EGD-e

Class: Amino-acid biosynthesis. Proteins placed by automatic annotation (unreviewed entries).

Sub-pathway: 2-oxobutanoate from L-threonine
Step 1 of 1: threonine ammonia-lyase (EC 4.3.1.19). Genes: ilvA (Q8Y5R5)
  L-threonine = 2-oxobutanoate + NH4(+) [RHEA:22108]

Sub-pathway: L-isoleucine from 2-oxobutanoate
Step 1 of 4: acetolactate synthase (EC 2.2.1.6). Genes: ilvB (Q8Y5S1), ilvN (Q92A30)
  2 pyruvate + H(+) = (2S)-2-acetolactate + CO2 [RHEA:25249]
Step 4 of 4: branched-chain-amino-acid transaminase (EC 2.6.1.42). Genes: lmo0978 (Q8Y8D0)
  L-isoleucine + 2-oxoglutarate = (S)-3-methyl-2-oxopentanoate + L-glutamate [RHEA:24801]
  L-valine + 2-oxoglutarate = 3-methyl-2-oxobutanoate + L-glutamate [RHEA:24813]
  L-leucine + 2-oxoglutarate = 4-methyl-2-oxopentanoate + L-glutamate [RHEA:18321]
